FMN biosynthesis in Sphingomonas endophytica

Class: Cofactor biosynthesis. Proteins placed by automatic annotation (unreviewed entries).

Sub-pathway: FMN from riboflavin (ATP route)
Step 1 of 1: riboflavin kinase (EC 2.7.1.26); FAD synthase (EC 2.7.7.2). Genes: NS334_08980 (A0A147I380)
  riboflavin + ATP = FMN + ADP + H(+) [RHEA:14357]
  FMN + ATP + H(+) = FAD + diphosphate [RHEA:17237]
